One subsystem of allMatrix (Yeast-Species-GEMs, otherchanges), a genome-scale metabolic model of Saccharomyces cerevisiae S288C: 572 reactions and 37 genes (part 4 of 5).

322. MLCL (1-16:0, 2-18:1, 4-16:1):PC (1-16:1, 2-16:1) acyltransferase, mitochondrial membrane, EC 2.3.1.23
   monolysocardiolipin (1-16:0, 2-18:1, 4-16:1) + phosphatidylcholine (1-16:1, 2-16:1) <=> cardiolipin (1-16:0, 2-18:1, 3-16:1, 4-16:1) + 1-acylglycerophosphocholine (16:1)  (mitochondrial membrane)
   Genes: TAZ1 [YPR140W]

323. MLCL (1-16:0, 2-18:1, 4-16:1):PC (1-18:1, 2-16:1) acyltransferase, mitochondrial membrane, EC 2.3.1.23
   monolysocardiolipin (1-16:0, 2-18:1, 4-16:1) + phosphatidylcholine (1-18:1, 2-16:1) <=> cardiolipin (1-16:0, 2-18:1, 3-16:1, 4-16:1) + 1-acylglycerophosphocholine (18:1)  (mitochondrial membrane)
   Genes: TAZ1 [YPR140W]

324. MLCL (1-18:0, 2-16:1, 4-18:1):PC (1-18:1, 2-18:1) acyltransferase, mitochondrial membrane, EC 2.3.1.23
   monolysocardiolipin (1-18:0, 2-16:1, 4-18:1) + phosphatidylcholine (1-18:1, 2-18:1) <=> 1-acylglycerophosphocholine (18:1) + cardiolipin (1-18:0, 2-16:1, 3-18:1, 4-18:1)  (mitochondrial membrane)
   Genes: TAZ1 [YPR140W]

325. MLCL (1-18:1, 2-16:1, 4-18:1):PC (1-18:1, 2-18:1) acyltransferase, mitochondrial membrane, EC 2.3.1.23
   monolysocardiolipin (1-18:1, 2-16:1, 4-18:1) + phosphatidylcholine (1-18:1, 2-18:1) <=> 1-acylglycerophosphocholine (18:1) + cardiolipin (1-18:1, 2-16:1, 3-18:1, 4-18:1)  (mitochondrial membrane)
   Genes: TAZ1 [YPR140W]

326. MLCL (1-16:0, 2-18:1, 4-16:1):PC (1-18:1, 2-18:1) acyltransferase, mitochondrial membrane, EC 2.3.1.23
   monolysocardiolipin (1-16:0, 2-18:1, 4-16:1) + phosphatidylcholine (1-18:1, 2-18:1) <=> cardiolipin (1-16:0, 2-18:1, 3-18:1, 4-16:1) + 1-acylglycerophosphocholine (18:1)  (mitochondrial membrane)
   Genes: TAZ1 [YPR140W]

327. CL (1-16:0, 2-18:1, 3-18:1, 4-16:1) phospholipase (1-position), mitochondrial membrane, EC 3.5.1.-
   H2O + cardiolipin (1-16:0, 2-18:1, 3-18:1, 4-16:1) => H+ + palmitate + monolysocardiolipin (2-18:1, 3-18:1, 4-16:1)  (mitochondrial membrane)
   Genes: CLD1 [YGR110W]

328. MLCL (1-16:0, 2-18:1, 4-16:1):PC (1-16:0, 2-18:1) acyltransferase, mitochondrial membrane, EC 2.3.1.23
   monolysocardiolipin (1-16:0, 2-18:1, 4-16:1) + phosphatidylcholine (1-16:0, 2-18:1) <=> cardiolipin (1-16:0, 2-18:1, 3-18:1, 4-16:1) + 1-acylglycerophosphocholine (16:0)  (mitochondrial membrane)
   Genes: TAZ1 [YPR140W]

329. MLCL (1-16:0, 2-18:1, 4-16:1):PC (1-16:1, 2-18:1) acyltransferase, mitochondrial membrane, EC 2.3.1.23
   monolysocardiolipin (1-16:0, 2-18:1, 4-16:1) + phosphatidylcholine (1-16:1, 2-18:1) <=> cardiolipin (1-16:0, 2-18:1, 3-18:1, 4-16:1) + 1-acylglycerophosphocholine (16:1)  (mitochondrial membrane)
   Genes: TAZ1 [YPR140W]

330. MLCL (1-16:0, 2-18:1, 4-16:1):PC (1-18:0, 2-18:1) acyltransferase, mitochondrial membrane, EC 2.3.1.23
   monolysocardiolipin (1-16:0, 2-18:1, 4-16:1) + phosphatidylcholine (1-18:0, 2-18:1) <=> cardiolipin (1-16:0, 2-18:1, 3-18:1, 4-16:1) + 1-acylglycerophosphocholine (18:0)  (mitochondrial membrane)
   Genes: TAZ1 [YPR140W]

331. MLCL (1-16:0, 2-18:1, 4-18:1):PC (1-18:0, 2-16:1) acyltransferase, mitochondrial membrane, EC 2.3.1.23
   monolysocardiolipin (1-16:0, 2-18:1, 4-18:1) + phosphatidylcholine (1-18:0, 2-16:1) <=> cardiolipin (1-16:0, 2-18:1, 3-16:1, 4-18:1) + 1-acylglycerophosphocholine (18:0)  (mitochondrial membrane)
   Genes: TAZ1 [YPR140W]

332. CL (1-16:0, 2-18:1, 3-16:1, 4-18:1) phospholipase (1-position), mitochondrial membrane, EC 3.5.1.-
   H2O + cardiolipin (1-16:0, 2-18:1, 3-16:1, 4-18:1) => H+ + palmitate + monolysocardiolipin (2-18:1, 3-16:1, 4-18:1)  (mitochondrial membrane)
   Genes: CLD1 [YGR110W]

333. MLCL (2-18:1, 3-16:1, 4-18:1):PC (1-16:1, 2-18:1) acyltransferase, mitochondrial membrane, EC 2.3.1.23
   monolysocardiolipin (2-18:1, 3-16:1, 4-18:1) + phosphatidylcholine (1-16:1, 2-18:1) <=> 1-acylglycerophosphocholine (16:1) + cardiolipin (1-18:1, 2-18:1, 3-16:1, 4-18:1)  (mitochondrial membrane)
   Genes: TAZ1 [YPR140W]

334. MLCL (2-18:1, 3-16:0, 4-18:1):PC (1-16:1, 2-18:1) acyltransferase, mitochondrial membrane, EC 2.3.1.23
   monolysocardiolipin (2-18:1, 3-16:0, 4-18:1) + phosphatidylcholine (1-16:1, 2-18:1) <=> 1-acylglycerophosphocholine (16:1) + cardiolipin (1-18:1, 2-18:1, 3-16:0, 4-18:1)  (mitochondrial membrane)
   Genes: TAZ1 [YPR140W]

335. MLCL (1-16:0, 2-16:1, 4-18:1):PC (1-16:1, 2-18:1) acyltransferase, mitochondrial membrane, EC 2.3.1.23
   monolysocardiolipin (1-16:0, 2-16:1, 4-18:1) + phosphatidylcholine (1-16:1, 2-18:1) <=> 1-acylglycerophosphocholine (16:1) + cardiolipin (1-16:0, 2-16:1, 3-18:1, 4-18:1)  (mitochondrial membrane)
   Genes: TAZ1 [YPR140W]

336. MLCL (1-16:1, 2-16:1, 4-18:1):PC (1-16:1, 2-18:1) acyltransferase, mitochondrial membrane, EC 2.3.1.23
   monolysocardiolipin (1-16:1, 2-16:1, 4-18:1) + phosphatidylcholine (1-16:1, 2-18:1) <=> 1-acylglycerophosphocholine (16:1) + cardiolipin (1-16:1, 2-16:1, 3-18:1, 4-18:1)  (mitochondrial membrane)
   Genes: TAZ1 [YPR140W]

337. MLCL (1-18:0, 2-16:1, 4-18:1):PC (1-16:1, 2-18:1) acyltransferase, mitochondrial membrane, EC 2.3.1.23
   monolysocardiolipin (1-18:0, 2-16:1, 4-18:1) + phosphatidylcholine (1-16:1, 2-18:1) <=> 1-acylglycerophosphocholine (16:1) + cardiolipin (1-18:0, 2-16:1, 3-18:1, 4-18:1)  (mitochondrial membrane)
   Genes: TAZ1 [YPR140W]

338. MLCL (1-18:1, 2-16:1, 4-18:1):PC (1-16:1, 2-18:1) acyltransferase, mitochondrial membrane, EC 2.3.1.23
   monolysocardiolipin (1-18:1, 2-16:1, 4-18:1) + phosphatidylcholine (1-16:1, 2-18:1) <=> 1-acylglycerophosphocholine (16:1) + cardiolipin (1-18:1, 2-16:1, 3-18:1, 4-18:1)  (mitochondrial membrane)
   Genes: TAZ1 [YPR140W]

339. MLCL (1-16:0, 2-18:1, 4-18:1):PC (1-16:1, 2-16:1) acyltransferase, mitochondrial membrane, EC 2.3.1.23
   monolysocardiolipin (1-16:0, 2-18:1, 4-18:1) + phosphatidylcholine (1-16:1, 2-16:1) <=> cardiolipin (1-16:0, 2-18:1, 3-16:1, 4-18:1) + 1-acylglycerophosphocholine (16:1)  (mitochondrial membrane)
   Genes: TAZ1 [YPR140W]

340. MLCL (1-16:0, 2-18:1, 4-18:1):PC (1-16:0, 2-16:1) acyltransferase, mitochondrial membrane, EC 2.3.1.23
   monolysocardiolipin (1-16:0, 2-18:1, 4-18:1) + phosphatidylcholine (1-16:0, 2-16:1) <=> cardiolipin (1-16:0, 2-18:1, 3-16:1, 4-18:1) + 1-acylglycerophosphocholine (16:0)  (mitochondrial membrane)
   Genes: TAZ1 [YPR140W]

341. MLCL (1-16:0, 2-18:1, 4-18:1):PC (1-18:1, 2-16:1) acyltransferase, mitochondrial membrane, EC 2.3.1.23
   monolysocardiolipin (1-16:0, 2-18:1, 4-18:1) + phosphatidylcholine (1-18:1, 2-16:1) <=> cardiolipin (1-16:0, 2-18:1, 3-16:1, 4-18:1) + 1-acylglycerophosphocholine (18:1)  (mitochondrial membrane)
   Genes: TAZ1 [YPR140W]

342. MLCL (1-16:0, 2-18:1, 4-18:1):PC (1-18:1, 2-18:1) acyltransferase, mitochondrial membrane, EC 2.3.1.23
   monolysocardiolipin (1-16:0, 2-18:1, 4-18:1) + phosphatidylcholine (1-18:1, 2-18:1) <=> 1-acylglycerophosphocholine (18:1) + cardiolipin (1-16:0, 2-18:1, 3-18:1, 4-18:1)  (mitochondrial membrane)
   Genes: TAZ1 [YPR140W]

343. MLCL (1-16:1, 2-18:1, 4-18:1):PC (1-18:1, 2-18:1) acyltransferase, mitochondrial membrane, EC 2.3.1.23
   monolysocardiolipin (1-16:1, 2-18:1, 4-18:1) + phosphatidylcholine (1-18:1, 2-18:1) <=> 1-acylglycerophosphocholine (18:1) + cardiolipin (1-16:1, 2-18:1, 3-18:1, 4-18:1)  (mitochondrial membrane)
   Genes: TAZ1 [YPR140W]

344. MLCL (1-16:1, 2-18:1, 4-18:1):PC (1-16:0, 2-18:1) acyltransferase, mitochondrial membrane, EC 2.3.1.23
   monolysocardiolipin (1-16:1, 2-18:1, 4-18:1) + phosphatidylcholine (1-16:0, 2-18:1) <=> 1-acylglycerophosphocholine (16:0) + cardiolipin (1-16:1, 2-18:1, 3-18:1, 4-18:1)  (mitochondrial membrane)
   Genes: TAZ1 [YPR140W]

345. MLCL (1-16:0, 2-18:1, 4-18:1):PC (1-16:0, 2-18:1) acyltransferase, mitochondrial membrane, EC 2.3.1.23
   monolysocardiolipin (1-16:0, 2-18:1, 4-18:1) + phosphatidylcholine (1-16:0, 2-18:1) <=> 1-acylglycerophosphocholine (16:0) + cardiolipin (1-16:0, 2-18:1, 3-18:1, 4-18:1)  (mitochondrial membrane)
   Genes: TAZ1 [YPR140W]

346. MLCL (1-16:0, 2-18:1, 4-18:1):PC (1-16:1, 2-18:1) acyltransferase, mitochondrial membrane, EC 2.3.1.23
   monolysocardiolipin (1-16:0, 2-18:1, 4-18:1) + phosphatidylcholine (1-16:1, 2-18:1) <=> 1-acylglycerophosphocholine (16:1) + cardiolipin (1-16:0, 2-18:1, 3-18:1, 4-18:1)  (mitochondrial membrane)
   Genes: TAZ1 [YPR140W]

347. MLCL (1-16:1, 2-18:1, 4-18:1):PC (1-16:1, 2-18:1) acyltransferase, mitochondrial membrane, EC 2.3.1.23
   monolysocardiolipin (1-16:1, 2-18:1, 4-18:1) + phosphatidylcholine (1-16:1, 2-18:1) <=> 1-acylglycerophosphocholine (16:1) + cardiolipin (1-16:1, 2-18:1, 3-18:1, 4-18:1)  (mitochondrial membrane)
   Genes: TAZ1 [YPR140W]

348. MLCL (1-16:1, 2-18:1, 4-18:1):PC (1-18:0, 2-18:1) acyltransferase, mitochondrial membrane, EC 2.3.1.23
   monolysocardiolipin (1-16:1, 2-18:1, 4-18:1) + phosphatidylcholine (1-18:0, 2-18:1) <=> 1-acylglycerophosphocholine (18:0) + cardiolipin (1-16:1, 2-18:1, 3-18:1, 4-18:1)  (mitochondrial membrane)
   Genes: TAZ1 [YPR140W]

349. MLCL (1-16:0, 2-18:1, 4-18:1):PC (1-18:0, 2-18:1) acyltransferase, mitochondrial membrane, EC 2.3.1.23
   monolysocardiolipin (1-16:0, 2-18:1, 4-18:1) + phosphatidylcholine (1-18:0, 2-18:1) <=> 1-acylglycerophosphocholine (18:0) + cardiolipin (1-16:0, 2-18:1, 3-18:1, 4-18:1)  (mitochondrial membrane)
   Genes: TAZ1 [YPR140W]

350. CL (1-16:0, 2-16:1, 3-16:0, 4-16:1) phospholipase (3-position), mitochondrial membrane, EC 3.5.1.-
   H2O + cardiolipin (1-16:0, 2-16:1, 3-16:0, 4-16:1) => H+ + palmitate + monolysocardiolipin (1-16:0, 2-16:1, 4-16:1)  (mitochondrial membrane)
   Genes: CLD1 [YGR110W]

351. CL synthase (1-16:1, 2-16:1, 3-16:0, 4-16:1), mitochondrial membrane, EC 2.7.8.41
   CDP-diacylglycerol (1-16:1, 2-16:1) + phosphatidylglycerol (1-16:0, 2-16:1) => H+ + CMP + cardiolipin (1-16:1, 2-16:1, 3-16:0, 4-16:1)  (mitochondrial membrane)
   Genes: CRD1 [YDL142C]

352. CL synthase (1-18:0, 2-16:1, 3-16:0, 4-16:1), mitochondrial membrane, EC 2.7.8.41
   CDP-diacylglycerol (1-18:0, 2-16:1) + phosphatidylglycerol (1-16:0, 2-16:1) => H+ + CMP + cardiolipin (1-18:0, 2-16:1, 3-16:0, 4-16:1)  (mitochondrial membrane)
   Genes: CRD1 [YDL142C]

353. CL (1-18:0, 2-16:1, 3-16:0, 4-16:1) phospholipase (1-position), mitochondrial membrane, EC 3.5.1.-
   H2O + cardiolipin (1-18:0, 2-16:1, 3-16:0, 4-16:1) => H+ + monolysocardiolipin (2-16:1, 3-16:0, 4-16:1) + stearate  (mitochondrial membrane)
   Genes: CLD1 [YGR110W]

354. CL (1-18:0, 2-16:1, 3-16:0, 4-16:1) phospholipase (3-position), mitochondrial membrane, EC 3.5.1.-
   H2O + cardiolipin (1-18:0, 2-16:1, 3-16:0, 4-16:1) => H+ + palmitate + monolysocardiolipin (1-18:0, 2-16:1, 4-16:1)  (mitochondrial membrane)
   Genes: CLD1 [YGR110W]

355. CL synthase (1-18:1, 2-16:1, 3-16:0, 4-16:1), mitochondrial membrane, EC 2.7.8.41
   CDP-diacylglycerol (1-18:1, 2-16:1) + phosphatidylglycerol (1-16:0, 2-16:1) => H+ + CMP + cardiolipin (1-18:1, 2-16:1, 3-16:0, 4-16:1)  (mitochondrial membrane)
   Genes: CRD1 [YDL142C]

356. CL synthase (1-16:0, 2-18:1, 3-16:0, 4-16:1), mitochondrial membrane, EC 2.7.8.41
   CDP-diacylglycerol (1-16:0, 2-18:1) + phosphatidylglycerol (1-16:0, 2-16:1) => H+ + CMP + cardiolipin (1-16:0, 2-18:1, 3-16:0, 4-16:1)  (mitochondrial membrane)
   Genes: CRD1 [YDL142C]

357. CL (1-16:0, 2-18:1, 3-16:0, 4-16:1) phospholipase (1-position), mitochondrial membrane, EC 3.5.1.-
   H2O + cardiolipin (1-16:0, 2-18:1, 3-16:0, 4-16:1) => H+ + palmitate + monolysocardiolipin (2-18:1, 3-16:0, 4-16:1)  (mitochondrial membrane)
   Genes: CLD1 [YGR110W]

358. CL (1-16:0, 2-18:1, 3-16:0, 4-16:1) phospholipase (3-position), mitochondrial membrane, EC 3.5.1.-
   H2O + cardiolipin (1-16:0, 2-18:1, 3-16:0, 4-16:1) => H+ + palmitate + monolysocardiolipin (1-16:0, 2-18:1, 4-16:1)  (mitochondrial membrane)
   Genes: CLD1 [YGR110W]

359. CL synthase (1-16:1, 2-18:1, 3-16:0, 4-16:1), mitochondrial membrane, EC 2.7.8.41
   CDP-diacylglycerol (1-16:1, 2-18:1) + phosphatidylglycerol (1-16:0, 2-16:1) => H+ + CMP + cardiolipin (1-16:1, 2-18:1, 3-16:0, 4-16:1)  (mitochondrial membrane)
   Genes: CRD1 [YDL142C]

360. PG phospholipase C (1-16:0, 2-16:1), mitochondrial membrane, EC 3.1.4.-
   H2O + phosphatidylglycerol (1-16:0, 2-16:1) => H+ + glycerol 3-phosphate + diglyceride (1-16:0, 2-16:1)  (mitochondrial membrane)
   Genes: PGC1 [YPL206C]

361. phosphatidylglycerolphosphate synthase (1-16:1, 2-16:1), mitochondrial membrane, EC 2.7.8.5
   CDP-diacylglycerol (1-16:1, 2-16:1) + glycerol 3-phosphate => H+ + CMP + 3-(3-sn-phosphatidyl)-sn-glycerol 1-phosphate (1-16:1, 2-16:1)  (mitochondrial membrane)
   Genes: PGS1 [YCL004W]

362. PGP phosphatase (1-16:1, 2-16:1), mitochondrial membrane, EC 3.1.3.27
   3-(3-sn-phosphatidyl)-sn-glycerol 1-phosphate (1-16:1, 2-16:1) + H2O => phosphate + phosphatidylglycerol (1-16:1, 2-16:1)  (mitochondrial membrane)
   Genes: GEP4 [YHR100C]

363. CL synthase (1-16:0, 2-16:1, 3-16:1, 4-16:1), mitochondrial membrane, EC 2.7.8.41
   CDP-diacylglycerol (1-16:0, 2-16:1) + phosphatidylglycerol (1-16:1, 2-16:1) => H+ + CMP + cardiolipin (1-16:0, 2-16:1, 3-16:1, 4-16:1)  (mitochondrial membrane)
   Genes: CRD1 [YDL142C]

364. CL synthase (1-16:1, 2-16:1, 3-16:1, 4-16:1), mitochondrial membrane, EC 2.7.8.41
   CDP-diacylglycerol (1-16:1, 2-16:1) + phosphatidylglycerol (1-16:1, 2-16:1) => H+ + CMP + cardiolipin (1-16:1, 2-16:1, 3-16:1, 4-16:1)  (mitochondrial membrane)
   Genes: CRD1 [YDL142C]

365. CL synthase (1-18:0, 2-16:1, 3-16:1, 4-16:1), mitochondrial membrane, EC 2.7.8.41
   CDP-diacylglycerol (1-18:0, 2-16:1) + phosphatidylglycerol (1-16:1, 2-16:1) => H+ + CMP + cardiolipin (1-18:0, 2-16:1, 3-16:1, 4-16:1)  (mitochondrial membrane)
   Genes: CRD1 [YDL142C]

366. CL synthase (1-18:1, 2-16:1, 3-16:1, 4-16:1), mitochondrial membrane, EC 2.7.8.41
   CDP-diacylglycerol (1-18:1, 2-16:1) + phosphatidylglycerol (1-16:1, 2-16:1) => H+ + CMP + cardiolipin (1-18:1, 2-16:1, 3-16:1, 4-16:1)  (mitochondrial membrane)
   Genes: CRD1 [YDL142C]

367. CL synthase (1-16:0, 2-18:1, 3-16:1, 4-16:1), mitochondrial membrane, EC 2.7.8.41
   CDP-diacylglycerol (1-16:0, 2-18:1) + phosphatidylglycerol (1-16:1, 2-16:1) => H+ + CMP + cardiolipin (1-16:0, 2-18:1, 3-16:1, 4-16:1)  (mitochondrial membrane)
   Genes: CRD1 [YDL142C]

368. CL synthase (1-16:1, 2-18:1, 3-16:1, 4-16:1), mitochondrial membrane, EC 2.7.8.41
   CDP-diacylglycerol (1-16:1, 2-18:1) + phosphatidylglycerol (1-16:1, 2-16:1) => H+ + CMP + cardiolipin (1-16:1, 2-18:1, 3-16:1, 4-16:1)  (mitochondrial membrane)
   Genes: CRD1 [YDL142C]

369. PG phospholipase C (1-16:1, 2-16:1), mitochondrial membrane, EC 3.1.4.-
   H2O + phosphatidylglycerol (1-16:1, 2-16:1) => H+ + glycerol 3-phosphate + diglyceride (1-16:1, 2-16:1)  (mitochondrial membrane)
   Genes: PGC1 [YPL206C]

370. phosphatidylglycerolphosphate synthase (1-18:0, 2-16:1), mitochondrial membrane, EC 2.7.8.5
   CDP-diacylglycerol (1-18:0, 2-16:1) + glycerol 3-phosphate => H+ + CMP + 3-(3-sn-phosphatidyl)-sn-glycerol 1-phosphate (1-18:0, 2-16:1)  (mitochondrial membrane)
   Genes: PGS1 [YCL004W]

371. PGP phosphatase (1-18:0, 2-16:1), mitochondrial membrane, EC 3.1.3.27
   3-(3-sn-phosphatidyl)-sn-glycerol 1-phosphate (1-18:0, 2-16:1) + H2O => phosphate + phosphatidylglycerol (1-18:0, 2-16:1)  (mitochondrial membrane)
   Genes: GEP4 [YHR100C]

372. CL synthase (1-16:0, 2-16:1, 3-18:0, 4-16:1), mitochondrial membrane, EC 2.7.8.41
   CDP-diacylglycerol (1-16:0, 2-16:1) + phosphatidylglycerol (1-18:0, 2-16:1) => H+ + CMP + cardiolipin (1-16:0, 2-16:1, 3-18:0, 4-16:1)  (mitochondrial membrane)
   Genes: CRD1 [YDL142C]

373. CL (1-16:0, 2-16:1, 3-18:0, 4-16:1) phospholipase (1-position), mitochondrial membrane, EC 3.5.1.-
   H2O + cardiolipin (1-16:0, 2-16:1, 3-18:0, 4-16:1) => H+ + palmitate + monolysocardiolipin (2-16:1, 3-18:0, 4-16:1)  (mitochondrial membrane)
   Genes: CLD1 [YGR110W]

374. CL (1-16:0, 2-16:1, 3-18:0, 4-16:1) phospholipase (3-position), mitochondrial membrane, EC 3.5.1.-
   H2O + cardiolipin (1-16:0, 2-16:1, 3-18:0, 4-16:1) => H+ + stearate + monolysocardiolipin (1-16:0, 2-16:1, 4-16:1)  (mitochondrial membrane)
   Genes: CLD1 [YGR110W]

375. CL synthase (1-16:1, 2-16:1, 3-18:0, 4-16:1), mitochondrial membrane, EC 2.7.8.41
   CDP-diacylglycerol (1-16:1, 2-16:1) + phosphatidylglycerol (1-18:0, 2-16:1) => H+ + CMP + cardiolipin (1-16:1, 2-16:1, 3-18:0, 4-16:1)  (mitochondrial membrane)
   Genes: CRD1 [YDL142C]

376. CL synthase (1-18:0, 2-16:1, 3-18:0, 4-16:1), mitochondrial membrane, EC 2.7.8.41
   CDP-diacylglycerol (1-18:0, 2-16:1) + phosphatidylglycerol (1-18:0, 2-16:1) => H+ + CMP + cardiolipin (1-18:0, 2-16:1, 3-18:0, 4-16:1)  (mitochondrial membrane)
   Genes: CRD1 [YDL142C]

377. CL (1-18:0, 2-16:1, 3-18:0, 4-16:1) phospholipase (1-position), mitochondrial membrane, EC 3.5.1.-
   H2O + cardiolipin (1-18:0, 2-16:1, 3-18:0, 4-16:1) => H+ + monolysocardiolipin (2-16:1, 3-18:0, 4-16:1) + stearate  (mitochondrial membrane)
   Genes: CLD1 [YGR110W]

378. CL (1-18:0, 2-16:1, 3-18:0, 4-16:1) phospholipase (3-position), mitochondrial membrane, EC 3.5.1.-
   H2O + cardiolipin (1-18:0, 2-16:1, 3-18:0, 4-16:1) => H+ + stearate + monolysocardiolipin (1-18:0, 2-16:1, 4-16:1)  (mitochondrial membrane)
   Genes: CLD1 [YGR110W]

379. CL synthase (1-18:1, 2-16:1, 3-18:0, 4-16:1), mitochondrial membrane, EC 2.7.8.41
   CDP-diacylglycerol (1-18:1, 2-16:1) + phosphatidylglycerol (1-18:0, 2-16:1) => H+ + CMP + cardiolipin (1-18:1, 2-16:1, 3-18:0, 4-16:1)  (mitochondrial membrane)
   Genes: CRD1 [YDL142C]

380. CL synthase (1-16:0, 2-18:1, 3-18:0, 4-16:1), mitochondrial membrane, EC 2.7.8.41
   CDP-diacylglycerol (1-16:0, 2-18:1) + phosphatidylglycerol (1-18:0, 2-16:1) => H+ + CMP + cardiolipin (1-16:0, 2-18:1, 3-18:0, 4-16:1)  (mitochondrial membrane)
   Genes: CRD1 [YDL142C]

381. CL (1-16:0, 2-18:1, 3-18:0, 4-16:1) phospholipase (1-position), mitochondrial membrane, EC 3.5.1.-
   H2O + cardiolipin (1-16:0, 2-18:1, 3-18:0, 4-16:1) => H+ + palmitate + monolysocardiolipin (2-18:1, 3-18:0, 4-16:1)  (mitochondrial membrane)
   Genes: CLD1 [YGR110W]

382. CL (1-16:0, 2-18:1, 3-18:0, 4-16:1) phospholipase (3-position), mitochondrial membrane, EC 3.5.1.-
   H2O + cardiolipin (1-16:0, 2-18:1, 3-18:0, 4-16:1) => H+ + stearate + monolysocardiolipin (1-16:0, 2-18:1, 4-16:1)  (mitochondrial membrane)
   Genes: CLD1 [YGR110W]

383. CL synthase (1-16:1, 2-18:1, 3-18:0, 4-16:1), mitochondrial membrane, EC 2.7.8.41
   CDP-diacylglycerol (1-16:1, 2-18:1) + phosphatidylglycerol (1-18:0, 2-16:1) => H+ + CMP + cardiolipin (1-16:1, 2-18:1, 3-18:0, 4-16:1)  (mitochondrial membrane)
   Genes: CRD1 [YDL142C]

384. PG phospholipase C (1-18:0, 2-16:1), mitochondrial membrane, EC 3.1.4.-
   H2O + phosphatidylglycerol (1-18:0, 2-16:1) => H+ + glycerol 3-phosphate + diglyceride (1-18:0, 2-16:1)  (mitochondrial membrane)
   Genes: PGC1 [YPL206C]

385. phosphatidylglycerolphosphate synthase (1-18:1, 2-16:1), mitochondrial membrane, EC 2.7.8.5
   CDP-diacylglycerol (1-18:1, 2-16:1) + glycerol 3-phosphate => H+ + CMP + 3-(3-sn-phosphatidyl)-sn-glycerol 1-phosphate (1-18:1, 2-16:1)  (mitochondrial membrane)
   Genes: PGS1 [YCL004W]

386. PGP phosphatase (1-18:1, 2-16:1), mitochondrial membrane, EC 3.1.3.27
   3-(3-sn-phosphatidyl)-sn-glycerol 1-phosphate (1-18:1, 2-16:1) + H2O => phosphate + phosphatidylglycerol (1-18:1, 2-16:1)  (mitochondrial membrane)
   Genes: GEP4 [YHR100C]

387. CL synthase (1-16:0, 2-16:1, 3-18:1, 4-16:1), mitochondrial membrane, EC 2.7.8.41
   CDP-diacylglycerol (1-16:0, 2-16:1) + phosphatidylglycerol (1-18:1, 2-16:1) => H+ + CMP + cardiolipin (1-16:0, 2-16:1, 3-18:1, 4-16:1)  (mitochondrial membrane)
   Genes: CRD1 [YDL142C]

388. CL synthase (1-16:1, 2-16:1, 3-18:1, 4-16:1), mitochondrial membrane, EC 2.7.8.41
   CDP-diacylglycerol (1-16:1, 2-16:1) + phosphatidylglycerol (1-18:1, 2-16:1) => H+ + CMP + cardiolipin (1-16:1, 2-16:1, 3-18:1, 4-16:1)  (mitochondrial membrane)
   Genes: CRD1 [YDL142C]

389. CL synthase (1-18:0, 2-16:1, 3-18:1, 4-16:1), mitochondrial membrane, EC 2.7.8.41
   CDP-diacylglycerol (1-18:0, 2-16:1) + phosphatidylglycerol (1-18:1, 2-16:1) => H+ + CMP + cardiolipin (1-18:0, 2-16:1, 3-18:1, 4-16:1)  (mitochondrial membrane)
   Genes: CRD1 [YDL142C]

390. CL synthase (1-18:1, 2-16:1, 3-18:1, 4-16:1), mitochondrial membrane, EC 2.7.8.41
   CDP-diacylglycerol (1-18:1, 2-16:1) + phosphatidylglycerol (1-18:1, 2-16:1) => H+ + CMP + cardiolipin (1-18:1, 2-16:1, 3-18:1, 4-16:1)  (mitochondrial membrane)
   Genes: CRD1 [YDL142C]

391. CL synthase (1-16:0, 2-18:1, 3-18:1, 4-16:1), mitochondrial membrane, EC 2.7.8.41
   CDP-diacylglycerol (1-16:0, 2-18:1) + phosphatidylglycerol (1-18:1, 2-16:1) => H+ + CMP + cardiolipin (1-16:0, 2-18:1, 3-18:1, 4-16:1)  (mitochondrial membrane)
   Genes: CRD1 [YDL142C]

392. CL synthase (1-16:1, 2-18:1, 3-18:1, 4-16:1), mitochondrial membrane, EC 2.7.8.41
   CDP-diacylglycerol (1-16:1, 2-18:1) + phosphatidylglycerol (1-18:1, 2-16:1) => H+ + CMP + cardiolipin (1-16:1, 2-18:1, 3-18:1, 4-16:1)  (mitochondrial membrane)
   Genes: CRD1 [YDL142C]

393. PG phospholipase C (1-18:1, 2-16:1), mitochondrial membrane, EC 3.1.4.-
   H2O + phosphatidylglycerol (1-18:1, 2-16:1) => H+ + glycerol 3-phosphate + diglyceride (1-18:1, 2-16:1)  (mitochondrial membrane)
   Genes: PGC1 [YPL206C]

394. phosphatidylglycerolphosphate synthase (1-16:0, 2-18:1), mitochondrial membrane, EC 2.7.8.5
   CDP-diacylglycerol (1-16:0, 2-18:1) + glycerol 3-phosphate => H+ + CMP + 3-(3-sn-phosphatidyl)-sn-glycerol 1-phosphate (1-16:0, 2-18:1)  (mitochondrial membrane)
   Genes: PGS1 [YCL004W]

395. PGP phosphatase (1-16:0, 2-18:1), mitochondrial membrane, EC 3.1.3.27
   3-(3-sn-phosphatidyl)-sn-glycerol 1-phosphate (1-16:0, 2-18:1) + H2O => phosphate + phosphatidylglycerol (1-16:0, 2-18:1)  (mitochondrial membrane)
   Genes: GEP4 [YHR100C]

396. CL synthase (1-16:0, 2-16:1, 3-16:0, 4-18:1), mitochondrial membrane, EC 2.7.8.41
   CDP-diacylglycerol (1-16:0, 2-16:1) + phosphatidylglycerol (1-16:0, 2-18:1) => H+ + CMP + cardiolipin (1-16:0, 2-16:1, 3-16:0, 4-18:1)  (mitochondrial membrane)
   Genes: CRD1 [YDL142C]

397. CL (1-16:0, 2-16:1, 3-16:0, 4-18:1) phospholipase (1-position), mitochondrial membrane, EC 3.5.1.-
   H2O + cardiolipin (1-16:0, 2-16:1, 3-16:0, 4-18:1) => H+ + palmitate + monolysocardiolipin (2-16:1, 3-16:0, 4-18:1)  (mitochondrial membrane)
   Genes: CLD1 [YGR110W]

398. CL (1-16:0, 2-16:1, 3-16:0, 4-18:1) phospholipase (3-position), mitochondrial membrane, EC 3.5.1.-
   H2O + cardiolipin (1-16:0, 2-16:1, 3-16:0, 4-18:1) => H+ + palmitate + monolysocardiolipin (1-16:0, 2-16:1, 4-18:1)  (mitochondrial membrane)
   Genes: CLD1 [YGR110W]

399. CL synthase (1-16:1, 2-16:1, 3-16:0, 4-18:1), mitochondrial membrane, EC 2.7.8.41
   CDP-diacylglycerol (1-16:1, 2-16:1) + phosphatidylglycerol (1-16:0, 2-18:1) => H+ + CMP + cardiolipin (1-16:1, 2-16:1, 3-16:0, 4-18:1)  (mitochondrial membrane)
   Genes: CRD1 [YDL142C]

400. CL synthase (1-18:0, 2-16:1, 3-16:0, 4-18:1), mitochondrial membrane, EC 2.7.8.41
   CDP-diacylglycerol (1-18:0, 2-16:1) + phosphatidylglycerol (1-16:0, 2-18:1) => H+ + CMP + cardiolipin (1-18:0, 2-16:1, 3-16:0, 4-18:1)  (mitochondrial membrane)
   Genes: CRD1 [YDL142C]

401. CL (1-18:0, 2-16:1, 3-16:0, 4-18:1) phospholipase (1-position), mitochondrial membrane, EC 3.5.1.-
   H2O + cardiolipin (1-18:0, 2-16:1, 3-16:0, 4-18:1) => H+ + monolysocardiolipin (2-16:1, 3-16:0, 4-18:1) + stearate  (mitochondrial membrane)
   Genes: CLD1 [YGR110W]

402. CL (1-18:0, 2-16:1, 3-16:0, 4-18:1) phospholipase (3-position), mitochondrial membrane, EC 3.5.1.-
   H2O + cardiolipin (1-18:0, 2-16:1, 3-16:0, 4-18:1) => H+ + palmitate + monolysocardiolipin (1-18:0, 2-16:1, 4-18:1)  (mitochondrial membrane)
   Genes: CLD1 [YGR110W]

403. CL synthase (1-18:1, 2-16:1, 3-16:0, 4-18:1), mitochondrial membrane, EC 2.7.8.41
   CDP-diacylglycerol (1-18:1, 2-16:1) + phosphatidylglycerol (1-16:0, 2-18:1) => H+ + CMP + cardiolipin (1-18:1, 2-16:1, 3-16:0, 4-18:1)  (mitochondrial membrane)
   Genes: CRD1 [YDL142C]

404. CL synthase (1-16:0, 2-18:1, 3-16:0, 4-18:1), mitochondrial membrane, EC 2.7.8.41
   CDP-diacylglycerol (1-16:0, 2-18:1) + phosphatidylglycerol (1-16:0, 2-18:1) => H+ + CMP + cardiolipin (1-16:0, 2-18:1, 3-16:0, 4-18:1)  (mitochondrial membrane)
   Genes: CRD1 [YDL142C]

405. CL (1-16:0, 2-18:1, 3-16:0, 4-18:1) phospholipase (1-position), mitochondrial membrane, EC 3.5.1.-
   H2O + cardiolipin (1-16:0, 2-18:1, 3-16:0, 4-18:1) => H+ + palmitate + monolysocardiolipin (2-18:1, 3-16:0, 4-18:1)  (mitochondrial membrane)
   Genes: CLD1 [YGR110W]

406. CL (1-16:0, 2-18:1, 3-16:0, 4-18:1) phospholipase (3-position), mitochondrial membrane, EC 3.5.1.-
   H2O + cardiolipin (1-16:0, 2-18:1, 3-16:0, 4-18:1) => H+ + palmitate + monolysocardiolipin (1-16:0, 2-18:1, 4-18:1)  (mitochondrial membrane)
   Genes: CLD1 [YGR110W]

407. CL synthase (1-16:1, 2-18:1, 3-16:0, 4-18:1), mitochondrial membrane, EC 2.7.8.41
   CDP-diacylglycerol (1-16:1, 2-18:1) + phosphatidylglycerol (1-16:0, 2-18:1) => H+ + CMP + cardiolipin (1-16:1, 2-18:1, 3-16:0, 4-18:1)  (mitochondrial membrane)
   Genes: CRD1 [YDL142C]

408. PG phospholipase C (1-16:0, 2-18:1), mitochondrial membrane, EC 3.1.4.-
   H2O + phosphatidylglycerol (1-16:0, 2-18:1) => H+ + glycerol 3-phosphate + diglyceride (1-16:0, 2-18:1)  (mitochondrial membrane)
   Genes: PGC1 [YPL206C]

409. phosphatidylglycerolphosphate synthase (1-16:1, 2-18:1), mitochondrial membrane, EC 2.7.8.5
   CDP-diacylglycerol (1-16:1, 2-18:1) + glycerol 3-phosphate => H+ + CMP + 3-(3-sn-phosphatidyl)-sn-glycerol 1-phosphate (1-16:1, 2-18:1)  (mitochondrial membrane)
   Genes: PGS1 [YCL004W]

410. PGP phosphatase (1-16:1, 2-18:1), mitochondrial membrane, EC 3.1.3.27
   3-(3-sn-phosphatidyl)-sn-glycerol 1-phosphate (1-16:1, 2-18:1) + H2O => phosphate + phosphatidylglycerol (1-16:1, 2-18:1)  (mitochondrial membrane)
   Genes: GEP4 [YHR100C]

411. CL synthase (1-16:0, 2-16:1, 3-16:1, 4-18:1), mitochondrial membrane, EC 2.7.8.41
   CDP-diacylglycerol (1-16:0, 2-16:1) + phosphatidylglycerol (1-16:1, 2-18:1) => H+ + CMP + cardiolipin (1-16:0, 2-16:1, 3-16:1, 4-18:1)  (mitochondrial membrane)
   Genes: CRD1 [YDL142C]

412. CL synthase (1-16:1, 2-16:1, 3-16:1, 4-18:1), mitochondrial membrane, EC 2.7.8.41
   CDP-diacylglycerol (1-16:1, 2-16:1) + phosphatidylglycerol (1-16:1, 2-18:1) => H+ + CMP + cardiolipin (1-16:1, 2-16:1, 3-16:1, 4-18:1)  (mitochondrial membrane)
   Genes: CRD1 [YDL142C]

413. CL synthase (1-18:0, 2-16:1, 3-16:1, 4-18:1), mitochondrial membrane, EC 2.7.8.41
   CDP-diacylglycerol (1-18:0, 2-16:1) + phosphatidylglycerol (1-16:1, 2-18:1) => H+ + CMP + cardiolipin (1-18:0, 2-16:1, 3-16:1, 4-18:1)  (mitochondrial membrane)
   Genes: CRD1 [YDL142C]

414. CL synthase (1-18:1, 2-16:1, 3-16:1, 4-18:1), mitochondrial membrane, EC 2.7.8.41
   CDP-diacylglycerol (1-18:1, 2-16:1) + phosphatidylglycerol (1-16:1, 2-18:1) => H+ + CMP + cardiolipin (1-18:1, 2-16:1, 3-16:1, 4-18:1)  (mitochondrial membrane)
   Genes: CRD1 [YDL142C]

415. CL synthase (1-16:0, 2-18:1, 3-16:1, 4-18:1), mitochondrial membrane, EC 2.7.8.41
   CDP-diacylglycerol (1-16:0, 2-18:1) + phosphatidylglycerol (1-16:1, 2-18:1) => H+ + CMP + cardiolipin (1-16:0, 2-18:1, 3-16:1, 4-18:1)  (mitochondrial membrane)
   Genes: CRD1 [YDL142C]

416. CL synthase (1-16:1, 2-18:1, 3-16:1, 4-18:1), mitochondrial membrane, EC 2.7.8.41
   CDP-diacylglycerol (1-16:1, 2-18:1) + phosphatidylglycerol (1-16:1, 2-18:1) => H+ + CMP + cardiolipin (1-16:1, 2-18:1, 3-16:1, 4-18:1)  (mitochondrial membrane)
   Genes: CRD1 [YDL142C]

417. PG phospholipase C (1-16:1, 2-18:1), mitochondrial membrane, EC 3.1.4.-
   H2O + phosphatidylglycerol (1-16:1, 2-18:1) => H+ + glycerol 3-phosphate + diglyceride (1-16:1, 2-18:1)  (mitochondrial membrane)
   Genes: PGC1 [YPL206C]

418. CDP-diacylglycerol synthase (1-16:1, 2-16:1), mitochondrial membrane, EC 2.7.7.41
   CTP + H+ + phosphatidate (1-16:1, 2-16:1) <=> diphosphate + CDP-diacylglycerol (1-16:1, 2-16:1)  (mitochondrial membrane)
   Genes: CDS1 [YBR029C]

419. CDP-diacylglycerol synthase (1-18:0, 2-16:1), mitochondrial membrane, EC 2.7.7.41
   CTP + H+ + phosphatidate (1-18:0, 2-16:1) <=> diphosphate + CDP-diacylglycerol (1-18:0, 2-16:1)  (mitochondrial membrane)
   Genes: CDS1 [YBR029C]

420. CDP-diacylglycerol synthase (1-18:1, 2-16:1), mitochondrial membrane, EC 2.7.7.41
   CTP + H+ + phosphatidate (1-18:1, 2-16:1) <=> diphosphate + CDP-diacylglycerol (1-18:1, 2-16:1)  (mitochondrial membrane)
   Genes: CDS1 [YBR029C]

421. CDP-diacylglycerol synthase (1-16:0, 2-18:1), mitochondrial membrane, EC 2.7.7.41
   CTP + H+ + phosphatidate (1-16:0, 2-18:1) <=> diphosphate + CDP-diacylglycerol (1-16:0, 2-18:1)  (mitochondrial membrane)
   Genes: CDS1 [YBR029C]

422. CDP-diacylglycerol synthase (1-16:1, 2-18:1), mitochondrial membrane, EC 2.7.7.41
   CTP + H+ + phosphatidate (1-16:1, 2-18:1) <=> diphosphate + CDP-diacylglycerol (1-16:1, 2-18:1)  (mitochondrial membrane)
   Genes: CDS1 [YBR029C]

423. PS decarboxylase (1-16:0, 2-16:1), mitochondrial membrane, EC 4.1.1.65
   H+ + phosphatidyl-L-serine (1-16:0, 2-16:1) => CO2 + phosphatidylethanolamine (1-16:0, 2-16:1)  (mitochondrial membrane)
   Genes: PSD1 [YNL169C]

424. PS decarboxylase (1-16:1, 2-16:1), mitochondrial membrane, EC 4.1.1.65
   H+ + phosphatidyl-L-serine (1-16:1, 2-16:1) => CO2 + phosphatidylethanolamine (1-16:1, 2-16:1)  (mitochondrial membrane)
   Genes: PSD1 [YNL169C]

425. PS decarboxylase (1-18:0, 2-16:1), mitochondrial membrane, EC 4.1.1.65
   H+ + phosphatidyl-L-serine (1-18:0, 2-16:1) => CO2 + phosphatidylethanolamine (1-18:0, 2-16:1)  (mitochondrial membrane)
   Genes: PSD1 [YNL169C]

426. PS decarboxylase (1-18:1, 2-16:1), mitochondrial membrane, EC 4.1.1.65
   H+ + phosphatidyl-L-serine (1-18:1, 2-16:1) => CO2 + phosphatidylethanolamine (1-18:1, 2-16:1)  (mitochondrial membrane)
   Genes: PSD1 [YNL169C]

427. PS decarboxylase (1-16:0, 2-18:1), mitochondrial membrane, EC 4.1.1.65
   H+ + phosphatidyl-L-serine (1-16:0, 2-18:1) => CO2 + phosphatidylethanolamine (1-16:0, 2-18:1)  (mitochondrial membrane)
   Genes: PSD1 [YNL169C]

428. PS decarboxylase (1-16:1, 2-18:1), mitochondrial membrane, EC 4.1.1.65
   H+ + phosphatidyl-L-serine (1-16:1, 2-18:1) => CO2 + phosphatidylethanolamine (1-16:1, 2-18:1)  (mitochondrial membrane)
   Genes: PSD1 [YNL169C]

429. PS decarboxylase (1-18:0, 2-18:1), mitochondrial membrane, EC 4.1.1.65
   H+ + phosphatidyl-L-serine (1-18:0, 2-18:1) => CO2 + phosphatidylethanolamine (1-18:0, 2-18:1)  (mitochondrial membrane)
   Genes: PSD1 [YNL169C]

430. PS decarboxylase (1-18:1, 2-18:1), mitochondrial membrane, EC 4.1.1.65
   H+ + phosphatidyl-L-serine (1-18:1, 2-18:1) => CO2 + phosphatidylethanolamine (1-18:1, 2-18:1)  (mitochondrial membrane)
   Genes: PSD1 [YNL169C]

431. PS decarboxylase (1-16:0, 2-16:1), Golgi membrane, EC 4.1.1.65
   phosphatidyl-L-serine (1-16:0, 2-16:1) + H+ => CO2 + phosphatidylethanolamine (1-16:0, 2-16:1)  (Golgi membrane)
   Genes: PSD2 [YGR170W]

432. PS decarboxylase (1-16:1, 2-16:1), Golgi membrane, EC 4.1.1.65
   H+ + phosphatidyl-L-serine (1-16:1, 2-16:1) => CO2 + phosphatidylethanolamine (1-16:1, 2-16:1)  (Golgi membrane)
   Genes: PSD2 [YGR170W]

433. PS decarboxylase (1-18:0, 2-16:1), Golgi membrane, EC 4.1.1.65
   H+ + phosphatidyl-L-serine (1-18:0, 2-16:1) => CO2 + phosphatidylethanolamine (1-18:0, 2-16:1)  (Golgi membrane)
   Genes: PSD2 [YGR170W]

Subsystem: Glycerophospholipid metabolism